L-cysteine biosynthesis in Cyanistes caeruleus

Class: Amino-acid biosynthesis. Proteins placed by automatic annotation (unreviewed entries).

Sub-pathway: L-cysteine from L-homocysteine and L-serine
Step 1 of 2: cystathionine beta-synthase (EC 4.2.1.22). Genes: LOC111927493 (A0A8C0V4H8), LOC111927519 (A0A8C0V5H2)
  L-homocysteine + L-serine = L,L-cystathionine + H2O [RHEA:10112]
Step 2 of 2: cystathionine gamma-lyase (EC 4.4.1.1); homocysteine desulfhydrase (EC 4.4.1.2). Genes: ENSCCEG00000006797.1 (A0A8C0UBY1)
  L,L-cystathionine + H2O = 2-oxobutanoate + L-cysteine + NH4(+) [RHEA:14005]
  L-homocysteine + H2O = 2-oxobutanoate + hydrogen sulfide + NH4(+) + H(+) [RHEA:14501]
  L-homoserine = 2-oxobutanoate + NH4(+) [RHEA:24923]
  L-cysteine + H2O = hydrogen sulfide + pyruvate + NH4(+) + H(+) [RHEA:24931]
  L-selenocystathionine + H2O = L-selenocysteine + 2-oxobutanoate + NH4(+) [RHEA:31151]
Step 2 of 2: cystathionine gamma-lyase (EC 4.4.1.1); homocysteine desulfhydrase (EC 4.4.1.2). Genes: LOC111932942 (A0A8C0UC00), ENSCCEG00000006797.1 (A0A8C0UCF3)
  L,L-cystathionine + H2O = 2-oxobutanoate + L-cysteine + NH4(+) [RHEA:14005]
  L-homoserine = 2-oxobutanoate + NH4(+) [RHEA:24923]
  L-homocysteine + H2O = 2-oxobutanoate + hydrogen sulfide + NH4(+) + H(+) [RHEA:14501]
  L-cysteine + H2O = hydrogen sulfide + pyruvate + NH4(+) + H(+) [RHEA:24931]
  L-selenocystathionine + H2O = L-selenocysteine + 2-oxobutanoate + NH4(+) [RHEA:31151]
Step 2 of 2: cystathionine gamma-lyase (EC 4.4.1.1); homocysteine desulfhydrase (EC 4.4.1.2). Genes: ENSCCEG00000006797.1 (A0A8C0UEY2)
  L,L-cystathionine + H2O = 2-oxobutanoate + L-cysteine + NH4(+) [RHEA:14005]
  L-homoserine = 2-oxobutanoate + NH4(+) [RHEA:24923]
  L-cysteine + H2O = hydrogen sulfide + pyruvate + NH4(+) + H(+) [RHEA:24931]
  L-homocysteine + H2O = 2-oxobutanoate + hydrogen sulfide + NH4(+) + H(+) [RHEA:14501]
  L-selenocystathionine + H2O = L-selenocysteine + 2-oxobutanoate + NH4(+) [RHEA:31151]
Step 2 of 2: cystathionine gamma-lyase (EC 4.4.1.1); homocysteine desulfhydrase (EC 4.4.1.2). Genes: ENSCCEG00000006797.1 (A0A8C0UAI3)
  L,L-cystathionine + H2O = 2-oxobutanoate + L-cysteine + NH4(+) [RHEA:14005]
  L-cysteine + H2O = hydrogen sulfide + pyruvate + NH4(+) + H(+) [RHEA:24931]
  L-homoserine = 2-oxobutanoate + NH4(+) [RHEA:24923]
  L-homocysteine + H2O = 2-oxobutanoate + hydrogen sulfide + NH4(+) + H(+) [RHEA:14501]
  L-selenocystathionine + H2O = L-selenocysteine + 2-oxobutanoate + NH4(+) [RHEA:31151]
